A KEGG organism pathway
Organism: Camelus dromedarius (Arabian camel) (Eukaryotes > Animals > Mammals > Artiodactyla)
Derived from the reference map by orthology, which does not show that the pathway is active here.

Genes:
* IDE (105084233): insulin-degrading enzyme isoform X1 [K01408; EC 3.4.24.56]
* NECTIN1 (105090202): nectin-1 [K06081]
* ITGA5 (105101003): integrin alpha-5 isoform X1 [K06484]
* ITGB3 (105090426): integrin beta-3 isoform X1 [K06493]
* NECTIN2 (105095468): nectin-2 isoform X1 [K06531]
* IGF2R (105100381): LOW QUALITY PROTEIN: cation-independent mannose-6-phosphate receptor [K06564]
* PILRA (105106097): paired immunoglobulin-like type 2 receptor alpha [K15411]

This pathway is Virion - Herpesvirus - Camelus dromedarius (Arabian camel).
KEGG pathway cdk03266
Class: Genetic Information Processing > Information processing in viruses
